# Predicted complex ADI1-ADPRS-CHRNA7-CLPP and others
Organism: Homo sapiens
Complex Portal accession: CPX-18393

Components:
CHRNA7 (Neuronal acetylcholine receptor subunit alpha-7, UniProt P36544)
CLPP (ATP-dependent Clp protease proteolytic subunit, mitochondrial, UniProt Q16740)
PTER (N-acetyltaurine hydrolase, UniProt Q96BW5)
ADI1 (Acireductone dioxygenase, UniProt Q9BV57)
ADPRS (ADP-ribosylhydrolase ARH3, UniProt Q9NX46)

hu.MAP: huMAP3_00573.1
Evidence: machine learning method evidence used in automatic assertion (ECO:0008004)